Organism: Oryza sativa Japonica Group
Source: MapMan bin assignment (MapMan store resource 541)

Genes assigned to this bin (3):
- LOC4324600 (uncharacterized LOC4324600)
- LOC4327867 (uncharacterized LOC4327867)
- LOC4344586 (uncharacterized LOC4344586)

MapMan bin: Solute transport > channels > CorA family > metal cation transporter (CorA)
Identifier: 24.3.3.2
Parent bin: Solute transport > channels > CorA family
